# Methane metabolism - Alkalihalophilus pseudofirmus
KEGG pathway bpf00680
Organism: Alkalihalophilus pseudofirmus (Prokaryotes > Bacteria > Bacilli > Alkalihalophilus)
Derived from the reference map by orthology, which does not show that the pathway is active here.
Class: Metabolism > Energy metabolism

Methane is metabolized principally by methanotrophs and methanogens in the global carbon cycle. Methanotrophs consume methane as the only source of carbon, while methanogens produce methane as a metabolic byproduct. Methylotrophs, which are microorganisms that can obtain energy for growth by oxidizing one-carbon compounds, such as methanol and methane, are situated between methanotrophs and methanogens. Methanogens can obtain energy for growth by converting a limited number of substrates to methane under anaerobic conditions. Three types of methanogenic pathways are known: CO2 to methane, methanol to methane, and acetate to methane. Methanogens use 2-mercaptoethanesulfonate (CoM; coenzyme M) as the terminal methyl carrier in methanogenesis and have four enzymes for CoM biosynthesis. Coenzyme B-Coenzyme M heterodisulfide reductase (Hdr), requiring for the final reaction steps of methanogenic pathway, is divided into two types: cytoplasmic HdrABC in most methanogens and membrane-bound HdrED in Methanosarcina species. In methanotrophs and methyltrophs methane is oxidized to form formaldehyde, which is at the diverging point for further oxidation to CO2 for energy source and assimilation for biosynthesis. There are three pathways that convert formaldehyde to C2 or C3 compounds: serine pathway, ribulose monophosphate pathway, and xylulose monophosphate pathway. The first two pathways are found in prokaryotes and the third is found in yeast. As a special case of methylotrophs, various amines can be used as carbon sources in trimethylamine metabolism.

Serine biosynthesis, glycerate-3P => serine (module M00020, partly present)
Step 1: 3-Phospho-D-glycerate => 3-Phosphonooxypyruvate. 3-Phospho-D-glycerate + NAD+ <=> 3-Phosphonooxypyruvate + NADH + H+ (R01513, EC 1.1.1.95). Catalysed by D-3-phosphoglycerate dehydrogenase / 2-oxoglutarate reductase: serA (BpOF4_15180).
Step 2: 3-Phosphonooxypyruvate => O-Phospho-L-serine. O-Phospho-L-serine + 2-Oxoglutarate <=> 3-Phosphonooxypyruvate + L-Glutamate (R04173, EC 2.6.1.52). Catalysed by phosphoserine aminotransferase: psa (BpOF4_11490).
Step 3: O-Phospho-L-serine => L-Serine. Reaction R00582. No gene is listed for this step.

Formaldehyde assimilation, ribulose monophosphate pathway (module M00345, partly present)
Step 1: D-Ribulose 5-phosphate + Formaldehyde => D-arabino-Hex-3-ulose 6-phosphate. Reaction R05338. No gene is listed for this step.
Step 2: D-arabino-Hex-3-ulose 6-phosphate => D-Fructose 6-phosphate. Reaction R05339. No gene is listed for this step.
Step 3: D-Fructose 6-phosphate => D-Fructose 1,6-bisphosphate. ATP + D-Fructose 6-phosphate <=> ADP + D-Fructose 1,6-bisphosphate (R00756, EC 2.7.1.11). Catalysed by 6-phosphofructokinase 1: pfkA (BpOF4_03385).
Step 4: D-Fructose 1,6-bisphosphate <=> D-Glyceraldehyde 3-phosphate. D-Fructose 1,6-bisphosphate <=> Glycerone phosphate + D-Glyceraldehyde 3-phosphate (R01068, EC 4.1.2.13). Catalysed by fructose-bisphosphate aldolase, class II: fbaA (BpOF4_07010).

Further reactions
- Glycine => L-Serine. 5,10-Methylenetetrahydrofolate + Glycine + H2O <=> Tetrahydrofolate + L-Serine (R00945, EC 2.1.2.1). Catalysed by glycine hydroxymethyltransferase: glyA (BpOF4_06910).
- 2-Phospho-D-glycerate <=> Phosphoenolpyruvate. 2-Phospho-D-glycerate <=> Phosphoenolpyruvate + H2O (R00658, EC 4.2.1.11). Catalysed by enolase 1/2/3: eno (BpOF4_05270).
- Phosphoenolpyruvate => Oxaloacetate. Orthophosphate + Oxaloacetate <=> H2O + Phosphoenolpyruvate + CO2 (R00345, EC 4.1.1.31). Catalysed by phosphoenolpyruvate carboxylase: pepC (BpOF4_12860).
- Oxaloacetate => (S)-Malate. (S)-Malate + NAD+ <=> Oxaloacetate + NADH + H+ (R00342, EC 1.1.1.37). Catalysed by malate dehydrogenase: mdhA (BpOF4_03355), mdhA2 (BpOF4_12510).
- Acetate <=> Acetyl phosphate. ATP + Acetate <=> ADP + Acetyl phosphate (R00315, EC 2.7.2.1). Catalysed by acetate kinase: ackA (BpOF4_03500).
- Acetyl phosphate <=> Acetyl-CoA. Acetyl-CoA + Orthophosphate <=> CoA + Acetyl phosphate (R00230, EC 2.3.1.8). Catalysed by phosphate acetyltransferase: eutD (BpOF4_07210).
- Acetate <=> Acetyl-CoA. ATP + Acetate + CoA <=> AMP + Diphosphate + Acetyl-CoA (R00235, EC 6.2.1.1). Catalysed by acetyl-CoA synthetase: acsA (BpOF4_03545), acsA2 (BpOF4_03790), acsA (BpOF4_11320).
- (2R)-O-Phospho-3-sulfolactate => (2R)-3-Sulfolactate. (2R)-O-Phospho-3-sulfolactate + H2O <=> (2R)-3-Sulfolactate + Orthophosphate (R05789, EC 3.1.3.71). Catalysed by 2-phosphosulfolactate phosphatase: BpOF4_13570.
- (2R)-3-Sulfolactate => 3-Sulfopyruvate. (2R)-3-Sulfolactate + NAD+ <=> 3-Sulfopyruvate + NADH + H+ (R07136, EC 1.1.1.37). Catalysed by malate dehydrogenase: mdhA, mdhA2.
- D-Fructose 1,6-bisphosphate => D-Fructose 6-phosphate. D-Fructose 1,6-bisphosphate + H2O <=> D-Fructose 6-phosphate + Orthophosphate (R00762, EC 3.1.3.11). Catalysed by fructose-1,6-bisphosphatase II: glpX (BpOF4_04925), glpX (BpOF4_06995).
- L-Serine => 5,10-Methylenetetrahydromethanopterin. L-Serine + 5,6,7,8-Tetrahydromethanopterin <=> 5,10-Methylenetetrahydromethanopterin + Glycine + H2O (R09099, EC 2.1.2.1). Catalysed by glycine hydroxymethyltransferase: glyA.
- 2-Phospho-D-glycerate <=> 3-Phospho-D-glycerate (R01518, EC 5.4.2.11, 5.4.2.12). Catalysed by 2,3-bisphosphoglycerate-dependent phosphoglycerate mutase: gpm (BpOF4_03715), gpm (BpOF4_16205); 2,3-bisphosphoglycerate-independent phosphoglycerate mutase: pgm (BpOF4_05275).
- S-(Hydroxymethyl)glutathione => S-Formylglutathione. S-(Hydroxymethyl)glutathione + NAD+ <=> S-Formylglutathione + NADH + H+ (R06983, EC 1.1.1.284). Catalysed by S-(hydroxymethyl)glutathione dehydrogenase / alcohol dehydrogenase: bfaD (BpOF4_03860), adhB (BpOF4_05195).
